Organism: Vicingaceae bacterium, genome GCA_030584125.1 (Bacteroidota); 12 of 21 orthologous groups of one pathway present.

- SUI1, Translation initiation factor 1 (eIF-1/SUI1) (COG0023): QY303_07300 (WKZ73956.1, 111 aa)
- TufA, Translation elongation factor EF-Tu, a GTPase (COG0050): QY303_08485 (WKZ74182.1, 395 aa)
- Pth, Peptidyl-tRNA hydrolase (COG0193; EC 3.1.1.29): QY303_13695 (WKZ75190.1, 187 aa)
- PrfA, Protein chain release factor RF1 (COG0216): QY303_09990 (WKZ76689.1, 358 aa)
- Efp, Translation elongation factor P (EF-P)/translation initiation factor 5A (eIF-5A) (COG0231): QY303_01690 (WKZ75609.1, 187 aa)
- Tsf, Translation elongation factor EF-Ts (COG0264): QY303_13435 (WKZ75141.1, 277 aa)
- InfC, Translation initiation factor IF-3 (COG0290): QY303_05685 (WKZ76386.1, 155 aa)
- InfA, Translation initiation factor IF-1 (COG0361): QY303_01640 (WKZ75599.1, 72 aa)
- FusA, Translation elongation factor EF-G, a GTPase (COG0480): QY303_01520 (WKZ75575.1, 699 aa)
- InfB, Translation initiation factor IF-2, a GTPase (COG0532): QY303_13875 (WKZ75224.1, 896 aa)
- PrfB, Protein chain release factor PrfB (COG1186): QY303_05800 (WKZ76408.1, 133 aa), QY303_10675 (WKZ74605.1, 369 aa)
- PrfC, Peptide chain release factor RF-3 (COG4108): QY303_06085 (WKZ76463.1, 537 aa)
Not found in this genome: SUI2 (COG1093), GCD2 (COG1184), eRF1 (COG1503), GCD7 (COG1601), TIF6 (COG1976), EFB1 (COG2092), SelB (COG3276), TEF1 (COG5256), GCD11 (COG5257)

Pathway or system: Translation factors.
